Selenocysteinyl-tRNA(Sec) biosynthesis in Campylobacter hominis ATCC BAA-381

Class: Aminoacyl-tRNA biosynthesis. Proteins placed by automatic annotation (unreviewed entries).

Sub-pathway: selenocysteinyl-tRNA(Sec) from L-seryl-tRNA(Sec) (bacterial route)
Step 1 of 1: L-seryl-tRNA(Sec) selenium transferase (EC 2.9.1.1). Genes: selA (CHAB381_0765, A7I1E8)
  L-seryl-tRNA(Sec) + selenophosphate + H(+) = L-selenocysteinyl-tRNA(Sec) + phosphate [RHEA:22728]
